One subsystem of EMBL GEMs Microvirga lotononidis WSM3557, a genome-scale metabolic model of Microvirga lotononidis WSM3557: 19 reactions and 19 genes.
The model file names no subsystems; reactions are grouped by the subsystem or pathway that their identifiers have in BiGG, VMH, KEGG or MetaCyc, so a group may be only a fragment of its pathway.

reaction | equation | compartment | EC | gene rule | PMID
Adenosylhomocysteinase | S-Adenosyl-L-homocysteine + H2O ⇌ Adenosine + L-Homocysteine | cytosol | 3.3.1.1 | WP_009490432.1 | -
Cystathionine beta synthase | L-Homocysteine + L-Serine → L-Cystathionine + H2O | cytosol | 4.2.1.22 | WP_009489356.1 | -
Cystathionine g lyase | L-Cystathionine + H2O → 2-Oxobutanoate + L-Cysteine + Ammonium | cytosol | 4.4.1.1 | WP_009489354.1 | -
Metb1 | L-Cysteine + O Acetyl L homoserine → Acetate + L-Cystathionine + H+ | cytosol | 2.5.1.48 | WP_009489354.1 | -
Cystathionine b-lyase | L-Cystathionine + H2O → L-Homocysteine + Ammonium + Pyruvate | cytosol | 4.4.1.8 | WP_009490170.1 or WP_009492603.1 or WP_009492695.1 | -
Methionine synthase | 5-Methyltetrahydrofolate + L-Homocysteine → H+ + L-Methionine + 5,6,7,8-Tetrahydrofolate | cytosol | 2.1.1.13 | WP_009494084.1 or WP_009763992.1 | -
Methionine adenosyltransferase | ATP + H2O + L-Methionine → S-Adenosyl-L-methionine + Phosphate + Diphosphate | cytosol | 2.5.1.6 | WP_009490680.1 | -
Methionine g lyase | H2O + L-Methionine → 2-Oxobutanoate + Ammonium + Methanethiol | cytosol | 4.4.1.11 | WP_009489469.1 | -
Methionine oxidation (spontaneous) | Hydrogen peroxide + L-Methionine → H2O + L-Methionine Sulfoxide | cytosol | - | none (spontaneous) | -
L-methionine-S-oxide reductase | L-Methionine Sulfoxide + Reduced thioredoxin → H2O + L-Methionine + Oxidized thioredoxin | cytosol | 1.8.4.14 | WP_009490282.1 or (WP_009490441.1 and WP_009491310.1) or (WP_009490834.1 and WP_009491310.1) | -
Methionine oxidation 2 (spontaneous) | Hydrogen peroxide + L-Methionine → H2O + L-methionine-R-sulfoxide | cytosol | - | none (spontaneous) | -
L-methionine-R-sulfoxide reductase | L-methionine-R-sulfoxide + Reduced thioredoxin → H2O + L-Methionine + Oxidized thioredoxin | cytosol | 1.8.4.14 | WP_009490282.1 or (WP_009490441.1 and WP_009494667.1) or (WP_009490834.1 and WP_009494667.1) | -
METS | 5-Methyltetrahydrofolate + L-Homocysteine → L-Methionine + 5,6,7,8-Tetrahydrofolate | cytosol | 2.1.1.13 | WP_009763992.1 | -
O-succinylhomoserine lyase (L-cysteine) | L-Cysteine + O-Succinyl-L-homoserine → L-Cystathionine + H+ + Succinate | cytosol | 2.5.1.48 | WP_009489354.1 or WP_009492695.1 or (WP_009489354.1 and WP_009763507.1) | -
Homoserine O trans acetylase | Acetyl-CoA + L-Homoserine ⇌ CoA + O Acetyl L homoserine | cytosol | 2.3.1.31 | WP_009489015.1 or WP_009492695.1 or (WP_009493316.1 and WP_040639497.1) | -
O acetylhomoserine  thiol  lyase | Hydrogen sulfide + O Acetyl L homoserine → Acetate + H+ + L-Homocysteine | cytosol | 2.5.1.49 | WP_009489354.1 or WP_009492695.1 | -
Homoserine O-succinyltransferase | L-Homoserine + Succinyl-CoA → CoA + O-Succinyl-L-homoserine | cytosol | 2.3.1.46 | - | -
O-succinylhomoserine lyase (H2S) | Hydrogen sulfide + O-Succinyl-L-homoserine → H+ + L-Homocysteine + Succinate | cytosol | 2.5.1.48 | WP_009489354.1 or WP_009492695.1 | -
O succinylhomoserine lyase  elimination   reversible | H2O + O-Succinyl-L-homoserine → 2-Oxobutanoate + H+ + Ammonium + Succinate | cytosol | 4.2.99.9 | WP_009489354.1 or (WP_009489354.1 and WP_009763507.1) | -

Genes: WP_009490432.1, WP_009489354.1, WP_009492695.1, WP_009490170.1, WP_009492603.1, WP_009489356.1, WP_009489015.1, WP_009493316.1, WP_040639497.1, WP_009490680.1, WP_009489469.1, WP_009494084.1, WP_009763992.1, WP_009490282.1, WP_009490441.1, WP_009491310.1, WP_009490834.1, WP_009494667.1, WP_009763507.1

Subsystem: Methionine Metabolism